A KEGG organism pathway
Organism: Leptospira weilii (Prokaryotes > Bacteria > Spirochaetota > Leptospira)
Derived from the reference map by orthology, which does not show that the pathway is active here.

[Reaction sequence 1]
Step 1: GTP => Formamidopyrimidine nucleoside triphosphate. GTP + H2O <=> Formamidopyrimidine nucleoside triphosphate (R00428, EC 3.5.4.16). Catalysed by GTP cyclohydrolase IA: folE (FHG68_19015).
Step 2: Formamidopyrimidine nucleoside triphosphate => 2,5-Diaminopyrimidine nucleoside triphosphate. Formamidopyrimidine nucleoside triphosphate + H2O <=> 2,5-Diaminopyrimidine nucleoside triphosphate + Formate (R05046, EC 3.5.4.16). Catalysed by GTP cyclohydrolase IA: folE.
Step 3: 2,5-Diaminopyrimidine nucleoside triphosphate <=> 2,5-Diamino-6-(5'-triphosphoryl-3',4'-trihydroxy-2'-oxopentyl)-amino-4-oxopyrimidine (R05048, EC 3.5.4.16). Catalysed by GTP cyclohydrolase IA: folE.
Step 4: 2,5-Diamino-6-(5'-triphosphoryl-3',4'-trihydroxy-2'-oxopentyl)-amino-4-oxopyrimidine => 7,8-Dihydroneopterin 3'-triphosphate. 7,8-Dihydroneopterin 3'-triphosphate + H2O <=> 2,5-Diamino-6-(5'-triphosphoryl-3',4'-trihydroxy-2'-oxopentyl)-amino-4-oxopyrimidine (R04639, EC 3.5.4.16). Catalysed by GTP cyclohydrolase IA: folE.
Step 5: 7,8-Dihydroneopterin 3'-triphosphate => 6-Carboxy-5,6,7,8-tetrahydropterin. 7,8-Dihydroneopterin 3'-triphosphate + H2O <=> 6-Carboxy-5,6,7,8-tetrahydropterin + Acetaldehyde + Triphosphate (R09959, EC 4.1.2.50). Catalysed by 6-pyruvoyltetrahydropterin/6-carboxytetrahydropterin synthase: FHG68_07875, queD (FHG68_17865).
Step 6: 6-Carboxy-5,6,7,8-tetrahydropterin => 7-Carboxy-7-carbaguanine. 6-Carboxy-5,6,7,8-tetrahydropterin <=> 7-Carboxy-7-carbaguanine + Ammonia (R10002, EC 4.3.99.3). Catalysed by 7-carboxy-7-deazaguanine synthase: FHG68_02480.
Step 7: 7-Carboxy-7-carbaguanine => 7-Cyano-7-carbaguanine. 2 ATP + Ammonia + 7-Carboxy-7-carbaguanine <=> 2 AMP + 2 Diphosphate + 7-Cyano-7-carbaguanine (R09978, EC 6.3.4.20). Catalysed by 7-cyano-7-deazaguanine synthase: queC (FHG68_17875).
Step 8: 7-Cyano-7-carbaguanine => 7-Aminomethyl-7-carbaguanine. 7-Aminomethyl-7-carbaguanine + 2 NADP+ <=> 7-Cyano-7-carbaguanine + 2 NADPH + 2 H+ (R07605, EC 1.7.1.13). Catalysed by 7-cyano-7-deazaguanine reductase: queF (FHG68_09175).

[Reaction sequence 2 (genes listed for only part of it)]
Step 1: GTP => Formamidopyrimidine nucleoside triphosphate. Reaction R00428 (folE), as in step 1 of reaction sequence 1.
Step 2: Formamidopyrimidine nucleoside triphosphate => 2,5-Diaminopyrimidine nucleoside triphosphate. Reaction R05046 (folE), as in step 2 of reaction sequence 1.
Step 3: 2,5-Diaminopyrimidine nucleoside triphosphate => 2,5-Diamino-6-(5'-triphosphoryl-3',4'-trihydroxy-2'-oxopentyl)-amino-4-oxopyrimidine. Reaction R05048 (folE), as in step 3 of reaction sequence 1.
Step 4: 2,5-Diamino-6-(5'-triphosphoryl-3',4'-trihydroxy-2'-oxopentyl)-amino-4-oxopyrimidine => 7,8-Dihydroneopterin 3'-triphosphate. Reaction R04639 (folE), as in step 4 of reaction sequence 1.
Step 5: 7,8-Dihydroneopterin 3'-triphosphate => Dihydroneopterin phosphate. Reaction R04638. No gene is listed for this step.
Step 6: Dihydroneopterin phosphate => 7,8-Dihydroneopterin. Reaction R04621. No gene is listed for this step.
- Alternative to steps 5-6: 7,8-Dihydroneopterin 3'-triphosphate => 7,8-Dihydroneopterin. 7,8-Dihydroneopterin 3'-triphosphate + 3 H2O <=> 7,8-Dihydroneopterin + 3 Orthophosphate (R04620, EC 3.1.3.1). Catalysed by alkaline phosphatase D: FHG68_18940.
Step 7: 7,8-Dihydroneopterin => 6-(Hydroxymethyl)-7,8-dihydropterin. Reaction R03504. No gene is listed for this step.
Step 8: 6-(Hydroxymethyl)-7,8-dihydropterin => 6-Hydroxymethyl-7,8-dihydropterin diphosphate. ATP + 6-(Hydroxymethyl)-7,8-dihydropterin <=> AMP + 6-Hydroxymethyl-7,8-dihydropterin diphosphate (R03503, EC 2.7.6.3). Catalysed by 2-amino-4-hydroxy-6-hydroxymethyldihydropteridine diphosphokinase: folK (FHG68_17530).
Step 9: From the product of step 7: 6-(Hydroxymethyl)-7,8-dihydropterin => Dihydropteroate. 6-(Hydroxymethyl)-7,8-dihydropterin + 4-Aminobenzoate <=> Dihydropteroate + H2O (R03066, EC 2.5.1.15). Catalysed by dihydropteroate synthase type 2: folP (FHG68_00245).
Step 10: From the product of step 8: 6-Hydroxymethyl-7,8-dihydropterin diphosphate => Dihydropteroate. 6-Hydroxymethyl-7,8-dihydropterin diphosphate + 4-Aminobenzoate <=> Diphosphate + Dihydropteroate (R03067, EC 2.5.1.15). Catalysed by dihydropteroate synthase type 2: folP.
Step 11: Dihydropteroate => Dihydrofolate. ATP + Dihydropteroate + L-Glutamate <=> ADP + Orthophosphate + Dihydrofolate (R02237, EC 6.3.2.12, 6.3.2.17). Catalysed by dihydrofolate synthase / folylpolyglutamate synthase: FHG68_14815.
Step 12: Dihydrofolate <=> Tetrahydrofolate. Reaction R00936 or R00939. No gene is listed for this step.

[Further reactions]
- GTP => 2,5-Diamino-6-(5-phospho-D-ribosylamino)pyrimidin-4(3H)-one. GTP + 4 H2O <=> Formate + 2,5-Diamino-6-(5-phospho-D-ribosylamino)pyrimidin-4(3H)-one + 2 Orthophosphate (R00425, EC 3.5.4.25). Catalysed by 3,4-dihydroxy 2-butanone 4-phosphate synthase / GTP cyclohydrolase II: FHG68_13745.
- 7,8-Dihydroneopterin 3'-triphosphate => 6-Pyruvoyltetrahydropterin. 7,8-Dihydroneopterin 3'-triphosphate <=> 6-Pyruvoyltetrahydropterin + Triphosphate (R04286, EC 4.2.3.12). Catalysed by 6-pyruvoyltetrahydropterin/6-carboxytetrahydropterin synthase: FHG68_07875, queD.
- Tetrahydrofolate <=> THF-L-glutamate. ATP + Tetrahydrofolate + L-Glutamate <=> ADP + Orthophosphate + THF-L-glutamate (R00942, EC 6.3.2.17). Catalysed by dihydrofolate synthase / folylpolyglutamate synthase: FHG68_14815.
- 4a-Hydroxytetrahydrobiopterin => Dihydrobiopterin. 4a-Hydroxytetrahydrobiopterin <=> Dihydrobiopterin + H2O (R04734, EC 4.2.1.96). Catalysed by 4a-hydroxytetrahydrobiopterin dehydratase: FHG68_20715.
- Chorismate => 4-Amino-4-deoxychorismate. Chorismate + L-Glutamine <=> 4-Amino-4-deoxychorismate + L-Glutamate (R01716, EC 2.6.1.85). Catalysed by para-aminobenzoate synthetase / 4-amino-4-deoxychorismate lyase: pabB (FHG68_00470).
- 4-Amino-4-deoxychorismate => 4-Aminobenzoate. 4-Amino-4-deoxychorismate <=> 4-Aminobenzoate + Pyruvate (R05553, EC 4.1.3.38). Catalysed by para-aminobenzoate synthetase / 4-amino-4-deoxychorismate lyase: pabB.
- THF-polyglutamate <=> THF-polyglutamate. ATP + THF-polyglutamate(n) + L-Glutamate <=> ADP + Orthophosphate + THF-polyglutamate(n+1) (R04241, EC 6.3.2.17). Catalysed by dihydrofolate synthase / folylpolyglutamate synthase: FHG68_14815.

The pathway described above: Folate biosynthesis - Leptospira weilii
KEGG pathway lwl00790
Class: Metabolism > Metabolism of cofactors and vitamins

[Modules complete in this genome]
- PreQ1 biosynthesis, GTP => 7-Aminomethyl-7-deazaguanine (M00988)
